Citric acid cycle in Cohnella laeviribosi DSM 21336
Subsystem of AGORA2 Cohnella laeviribosi DSM 21336, a genome-scale metabolic model of Cohnella laeviribosi DSM 21336, version 2.01. It holds 19 reactions and 17 genes.

reaction | equation | compartment | EC | gene rule | PMID
ACONTa: aconitase (half-reaction A, Citrate hydro-lyase) | Citrate ⇌ cis-Aconitate + Water | cytosol | 4.2.1.3 | unknown gene and F560_RS0121085 | -
ACONTb: aconitase (half-reaction B, Isocitrate hydro-lyase) | cis-Aconitate + Water ⇌ Isocitrate | cytosol | 4.2.1.3 | unknown gene and F560_RS0121085 | -
OAASr: Oxaloacetate synthase, reversible | Citrate + Coenzyme A + proton ⇌ Acetyl-CoA + Water + Oxaloacetate | cytosol | 2.3.3.1, 2.3.3.3, 4.1.3.7 | F560_RS0103265 or F560_RS0112820 | -
MDH: Malate Dehydrogenase | L-malate + Nicotinamide adenine dinucleotide ⇌ proton + Nicotinamide adenine dinucleotide - reduced + Oxaloacetate | cytosol | 1.1.1.299, 1.1.1.37 | F560_RS0103255 | -
SUCD4: succinate dehyrdogenase | Flavin adenine dinucleotide reduced + Ubiquinone-8 ⇌ Flavin adenine dinucleotide oxidized + Ubiquinol-8 | cytosol | 1.3.99.1 | ((F560_RS0109605 or F560_RS0105985) and F560_RS0109600) or F560_RS0109610 | -
3CARLPDH: 3-Carboxy-1-hydroxypropyl-ThPP:lipoamide | 3-Carboxy-1-hydroxypropyl-ThPP + lipoamide ⇌ S-Succinyldihydrolipoamide + Thiamine diphosphate | cytosol | 1.2.4.2 | F560_RS0109590 | -
r0163c: 2-oxoglutarate dehydrogenase | 2-Oxoglutarate + proton + Thiamine diphosphate → 3-Carboxy-1-hydroxypropyl-ThPP + Carbon dioxide | cytosol | 1.2.4.2 | F560_RS0109590 | -
FRD2: fumarate reductase | Fumarate + Menaquinol 8 → Menaquinone 8 + Succinate | cytosol | 1.3.99.1 | (F560_RS0109605 or F560_RS0105985) or unknown genes and F560_RS0109610) or (F560_RS0109600 and (F560_RS0109605 or F560_RS0105985)) | -
MDH3: Malate dehydrogenase (menaquinone 8 as acceptor) | L-malate + Menaquinone 8 → Menaquinol 8 + Oxaloacetate | cytosol | 1.1.5.4 | F560_RS0106645 | -
SUCD1: succinate dehydrogenase | Flavin adenine dinucleotide oxidized + Succinate ⇌ Flavin adenine dinucleotide reduced + Fumarate | cytosol | 1.3.5.2 | F560_RS0109610 and F560_RS0109600 and (F560_RS0109605 or F560_RS0105985) | -
FRD3: fumarate reductase | 2-Demethylmenaquinol 8 + Fumarate → 2-Demethylmenaquinone 8 + Succinate | cytosol | 1.3.99.1 | (F560_RS0109605 or F560_RS0105985) or unknown genes and F560_RS0109610 and unknown genes or ((F560_RS0105985 or F560_RS0109605) and F560_RS0109600) | -
SUCDi: succinate dehydrogenase (irreversible) | Ubiquinone-8 + Succinate → Fumarate + Ubiquinol-8 | cytosol | 1.3.5.2 | (F560_RS0105985 or F560_RS0109605) or unknown genes and F560_RS0109610 and unknown genes or (F560_RS0109600 and (F560_RS0105985 or F560_RS0109605)) | -
FRD7: fumarate reductase | Fumarate + Ubiquinol-8 → Ubiquinone-8 + Succinate | cytosol | 1.3.99.1 | - | -
SUCOAS: succinyl-CoA synthetase (ADP-forming) | ATP + Coenzyme A + Succinate ⇌ ADP + hydrogenphosphate + Succinyl-CoA | cytosol | 6.2.1.5 | F560_RS0100565 and F560_RS0100570 | -
OOR2r: 2-oxoglutarate synthase (rev) | Carbon dioxide + Reduced ferredoxin + Succinyl-CoA ⇌ 2-Oxoglutarate + Coenzyme A + Oxidized ferredoxin + proton | cytosol | 1.2.7.3 | F560_RS0108955 or F560_RS0108950 | -
r0556ci: succinyl-CoA:enzyme N6-(dihydrolipoyl)lysine S-succinyltransferase, irreversible | dihydrolipoamide + Succinyl-CoA → S-Succinyldihydrolipoamide + Coenzyme A | cytosol | - | F560_RS0109585 | -
FUM: Fumarase | Fumarate + Water ⇌ L-malate | cytosol | 4.2.1.2 | F560_RS0103230 or F560_RS0102760 | -
MALFADOi: (S)-Malate:FAD oxidoreductase, irreversible | Flavin adenine dinucleotide oxidized + L-malate → Flavin adenine dinucleotide reduced + Oxaloacetate | cytosol | - | F560_RS0106645 | -
MDH2: Malate dehydrogenase (ubiquinone 8 as acceptor) | L-malate + Ubiquinone-8 → Oxaloacetate + Ubiquinol-8 | cytosol | 1.1.5.4 | F560_RS0106645 | -